# Porphyrin metabolism - Actinotignum schaalii
KEGG pathway asg00860
Organism: Actinotignum schaalii (Prokaryotes > Bacteria > Actinomycetota > Actinotignum)
Genes are placed on KEGG's reference pathway by orthology. The organism may not use every step.
Class: Metabolism > Metabolism of cofactors and vitamins

## Reactions
- L-Glutamate => L-Glutamyl-tRNA(Glu). tRNA(Glu) + L-Glutamate + ATP <=> L-Glutamyl-tRNA(Glu) + Diphosphate + AMP (R05578, EC 6.1.1.17). Catalysed by glutamyl-tRNA synthetase: FB03_07820, FB03_02975.
- Protoporphyrin => Heme. Protoporphyrin + Fe2+ <=> Heme + 2 H+ (R00310, EC 4.98.1.1). Catalysed by protoporphyrin/coproporphyrin ferrochelatase: FB03_00145.
- Coproporphyrin III => Fe-coproporphyrin III. Fe-coproporphyrin III + 2 H+ <=> Coproporphyrin III + Fe2+ (R11329, EC 4.99.1.9). Catalysed by protoporphyrin/coproporphyrin ferrochelatase: FB03_00145.
